Organism: Mus musculus (translated from human by orthology)

Regulation collected from pathway and interaction resources:
Signalling regulators without a cited paper, each activates [this gene product]: Mtor [KEGG]
Ar (Androgen receptor) regulates transcription of [this gene product] [HTRIdb; PMID 20610535]
Foxp3 (Forkhead box protein P3) regulates transcription of [this gene product] [HTRIdb; PMID 20554955]
Binding partners, no direction known: Ppp4c [HINT, HPRD, IntAct, SPIKE; PMID 17353931, 18614045, 18715871, 26496610, 27880917, 33961781, 10026142, 16085932, 17145710]

Target: Ppp4r1
Identifier: E0CX37